Organism: Palleronia pelagia. Proteins placed by automatic annotation (unreviewed entries).

Sub-pathway: 7,8-dihydroneopterin triphosphate from GTP
Step 1 of 1: GTP cyclohydrolase I (EC 3.5.4.16). Genes: folE2 (SAMN04488011_11050, A0A1H8LFJ0)
  GTP + H2O = 7,8-dihydroneopterin 3'-triphosphate + formate + H(+) [RHEA:17473]

Pathway: 7,8-dihydroneopterin triphosphate biosynthesis (cofactor biosynthesis) in Palleronia pelagia.
